Amino acid biosynthesis

Organism: Aegilops umbellulata
Source: Plant Reactome R-AUM-5655122; GO: amino acid biosynthetic process (GO:0008652)

Inferred computationally, by protein orthology, from the curated rice pathway; names of forms and residue numbers follow that pathway's proteins.

Part of: Amino acid metabolism
Child pathways:
- Alanine biosynthesis III
- Beta-alanine biosynthesis I
- Beta-alanine biosynthesis II
- Beta-alanine biosynthesis III
- Arginine biosynthesis
- Arginine biosynthesis II (acetyl cycle)
- Arginine degradation
- Asparagine biosynthesis
- Asparagine biosynthesis III
- Aspartate biosynthesis I
- Canavanine biosynthesis
- Citrulline biosynthesis
- Cysteine biosynthesis I
- Glutamate biosynthesis I
- Glutamate biosynthesis IV
- Glutamate biosynthesis V
- Glutamine biosynthesis I
- Glycine biosynthesis I
- Histidine biosynthesis I
- Homocysteine biosynthesis
- Homoserine biosynthesis
- Isoleucine biosynthesis from threonine
- Leucine biosynthesis
- Lysine biosynthesis I
- Lysine biosynthesis II
- Lysine biosynthesis VI
- Methionine biosynthesis II
- Ornithine biosynthesis
- Phenylalanine biosynthesis I
- Tryptophan biosynthesis
- Proline biosynthesis I
- Proline biosynthesis V (from arginine)
- Threonine biosynthesis from homoserine
- Valine biosynthesis
- Chorismate biosynthesis
- Glycine betaine biosynthesis III

Participating genes (sub-pathways included) (161): AeUmb.TA1851.r1.1UG0007320, AeUmb.TA1851.r1.1UG0007510, AeUmb.TA1851.r1.1UG0009370, AeUmb.TA1851.r1.1UG0018220, AeUmb.TA1851.r1.1UG0019240, AeUmb.TA1851.r1.1UG0020450, AeUmb.TA1851.r1.1UG0020520, AeUmb.TA1851.r1.1UG0021070, AeUmb.TA1851.r1.1UG0021170, AeUmb.TA1851.r1.1UG0024010, AeUmb.TA1851.r1.1UG0026260, AeUmb.TA1851.r1.1UG0027490, AeUmb.TA1851.r1.2UG0002840, AeUmb.TA1851.r1.2UG0003330, AeUmb.TA1851.r1.2UG0011900, AeUmb.TA1851.r1.2UG0015610, AeUmb.TA1851.r1.2UG0018900, AeUmb.TA1851.r1.2UG0018950, AeUmb.TA1851.r1.2UG0020030, AeUmb.TA1851.r1.2UG0024760, AeUmb.TA1851.r1.2UG0025680, AeUmb.TA1851.r1.2UG0026590, AeUmb.TA1851.r1.2UG0027270, AeUmb.TA1851.r1.2UG0031630, AeUmb.TA1851.r1.2UG0032300, AeUmb.TA1851.r1.2UG0032590, AeUmb.TA1851.r1.2UG0036910, AeUmb.TA1851.r1.2UG0038120, AeUmb.TA1851.r1.2UG0040490, AeUmb.TA1851.r1.2UG0045210, AeUmb.TA1851.r1.2UG0045240, AeUmb.TA1851.r1.2UG0045820, AeUmb.TA1851.r1.2UG0050070, AeUmb.TA1851.r1.3UG0007350, AeUmb.TA1851.r1.3UG0008180, AeUmb.TA1851.r1.3UG0009580, AeUmb.TA1851.r1.3UG0013010, AeUmb.TA1851.r1.3UG0016120, AeUmb.TA1851.r1.3UG0016830, AeUmb.TA1851.r1.3UG0018970, AeUmb.TA1851.r1.3UG0019950, AeUmb.TA1851.r1.3UG0020300, AeUmb.TA1851.r1.3UG0022800, AeUmb.TA1851.r1.3UG0023160, AeUmb.TA1851.r1.3UG0033380, AeUmb.TA1851.r1.3UG0036740, AeUmb.TA1851.r1.3UG0038010, AeUmb.TA1851.r1.4UG0000290, AeUmb.TA1851.r1.4UG0002330, AeUmb.TA1851.r1.4UG0004960, AeUmb.TA1851.r1.4UG0005950, AeUmb.TA1851.r1.4UG0007260, AeUmb.TA1851.r1.4UG0007980, AeUmb.TA1851.r1.4UG0011370, AeUmb.TA1851.r1.4UG0011890, AeUmb.TA1851.r1.4UG0012890, AeUmb.TA1851.r1.4UG0014220, AeUmb.TA1851.r1.4UG0014360, AeUmb.TA1851.r1.4UG0014520, AeUmb.TA1851.r1.4UG0015370, AeUmb.TA1851.r1.4UG0015510, AeUmb.TA1851.r1.4UG0016600, AeUmb.TA1851.r1.4UG0017680, AeUmb.TA1851.r1.4UG0020110, AeUmb.TA1851.r1.4UG0020680, AeUmb.TA1851.r1.4UG0021070, AeUmb.TA1851.r1.4UG0022150, AeUmb.TA1851.r1.4UG0024090, AeUmb.TA1851.r1.4UG0026240, AeUmb.TA1851.r1.4UG0027210, AeUmb.TA1851.r1.4UG0030580, AeUmb.TA1851.r1.4UG0031000, AeUmb.TA1851.r1.4UG0031050, AeUmb.TA1851.r1.4UG0031360, AeUmb.TA1851.r1.4UG0032010, AeUmb.TA1851.r1.4UG0033110, AeUmb.TA1851.r1.4UG0033720, AeUmb.TA1851.r1.4UG0034260, AeUmb.TA1851.r1.4UG0035730, AeUmb.TA1851.r1.4UG0037730, AeUmb.TA1851.r1.4UG0037820, AeUmb.TA1851.r1.4UG0039490, AeUmb.TA1851.r1.4UG0045260, AeUmb.TA1851.r1.5UG0002400, AeUmb.TA1851.r1.5UG0002440, AeUmb.TA1851.r1.5UG0002450, AeUmb.TA1851.r1.5UG0002690, AeUmb.TA1851.r1.5UG0005880, AeUmb.TA1851.r1.5UG0012430, AeUmb.TA1851.r1.5UG0014330, AeUmb.TA1851.r1.5UG0015070, AeUmb.TA1851.r1.5UG0015080, AeUmb.TA1851.r1.5UG0016500, AeUmb.TA1851.r1.5UG0017790, AeUmb.TA1851.r1.5UG0018560, AeUmb.TA1851.r1.5UG0019510, AeUmb.TA1851.r1.5UG0022160, AeUmb.TA1851.r1.5UG0027460, AeUmb.TA1851.r1.5UG0029270, AeUmb.TA1851.r1.5UG0033470, AeUmb.TA1851.r1.5UG0037160, AeUmb.TA1851.r1.5UG0037600, AeUmb.TA1851.r1.5UG0039800, AeUmb.TA1851.r1.5UG0042220, AeUmb.TA1851.r1.5UG0043810, AeUmb.TA1851.r1.5UG0043850, AeUmb.TA1851.r1.5UG0043860, AeUmb.TA1851.r1.5UG0047160, AeUmb.TA1851.r1.5UG0048480, AeUmb.TA1851.r1.5UG0048640, AeUmb.TA1851.r1.5UG0049650, AeUmb.TA1851.r1.5UG0049660, AeUmb.TA1851.r1.5UG0049980, AeUmb.TA1851.r1.5UG0051780, AeUmb.TA1851.r1.5UG0052480, AeUmb.TA1851.r1.5UG0054160, AeUmb.TA1851.r1.6UG0002390, AeUmb.TA1851.r1.6UG0008620, AeUmb.TA1851.r1.6UG0009020, AeUmb.TA1851.r1.6UG0010030, AeUmb.TA1851.r1.6UG0010220, AeUmb.TA1851.r1.6UG0012020, AeUmb.TA1851.r1.6UG0012080, AeUmb.TA1851.r1.6UG0017010, AeUmb.TA1851.r1.6UG0017320, AeUmb.TA1851.r1.6UG0020030, AeUmb.TA1851.r1.6UG0021290, AeUmb.TA1851.r1.6UG0027830, AeUmb.TA1851.r1.6UG0038710, AeUmb.TA1851.r1.6UG0041650, AeUmb.TA1851.r1.6UG0042140, AeUmb.TA1851.r1.6UG0043480, AeUmb.TA1851.r1.6UG0044670, AeUmb.TA1851.r1.6UG0047430, AeUmb.TA1851.r1.6UG0048530, AeUmb.TA1851.r1.6UG0049180, AeUmb.TA1851.r1.7UG0002820, AeUmb.TA1851.r1.7UG0004320, AeUmb.TA1851.r1.7UG0005720, AeUmb.TA1851.r1.7UG0006310, AeUmb.TA1851.r1.7UG0008200, AeUmb.TA1851.r1.7UG0009850, AeUmb.TA1851.r1.7UG0011220, AeUmb.TA1851.r1.7UG0011700, AeUmb.TA1851.r1.7UG0014520, AeUmb.TA1851.r1.7UG0015010, AeUmb.TA1851.r1.7UG0017630, AeUmb.TA1851.r1.7UG0019490, AeUmb.TA1851.r1.7UG0022190, AeUmb.TA1851.r1.7UG0026070, AeUmb.TA1851.r1.7UG0027350, AeUmb.TA1851.r1.7UG0029460, AeUmb.TA1851.r1.7UG0033620, AeUmb.TA1851.r1.7UG0033900, AeUmb.TA1851.r1.7UG0046570, AeUmb.TA1851.r1.7UG0046580, AeUmb.TA1851.r1.7UG0048040, AeUmb.TA1851.r1.7UG0048500, AeUmb.TA1851.r1.7UG0049050, AeUmb.TA1851.r1.7UG0052190, AeUmb.TA1851.r1.7UG0052230